Organism: Jeotgalicoccus meleagridis. Proteins placed by automatic annotation (unreviewed entries).

Sub-pathway: L-histidine from 5-phospho-alpha-D-ribose 1-diphosphate
Step 1 of 9: ATP phosphoribosyltransferase (EC 2.4.2.17). Genes: hisG (JEODO184_00165, A0A6V7R1J8)
  1-(5-phospho-beta-D-ribosyl)-ATP + diphosphate = 5-phospho-alpha-D-ribose 1-diphosphate + ATP [RHEA:18473]
Step 3 of 9: phosphoribosyl-AMP cyclohydrolase (EC 3.5.4.19); phosphoribosyl-ATP diphosphatase (EC 3.6.1.31). Genes: hisE (JEODO184_00159, A0A6V7R1G6)
  1-(5-phospho-beta-D-ribosyl)-5'-AMP + H2O = 1-(5-phospho-beta-D-ribosyl)-5-[(5-phospho-beta-D-ribosylamino)methylideneamino]imidazole-4-carboxamide [RHEA:20049]
  1-(5-phospho-beta-D-ribosyl)-ATP + H2O = 1-(5-phospho-beta-D-ribosyl)-5'-AMP + diphosphate + H(+) [RHEA:22828]
Step 4 of 9: 1-(5-phosphoribosyl)-5-[(5-phosphoribosylamino)methylideneamino]imidazole-4-carboxamide isomerase (EC 5.3.1.16). Genes: hisA (JEODO184_00161, A0A6V7R1I5)
  1-(5-phospho-beta-D-ribosyl)-5-[(5-phospho-beta-D-ribosylamino)methylideneamino]imidazole-4-carboxamide = 5-[(5-phospho-1-deoxy-D-ribulos-1-ylimino)methylamino]-1-(5-phospho-beta-D-ribosyl)imidazole-4-carboxamide [RHEA:15469]
Step 5 of 9: imidazole glycerol-phosphate synthase (EC 4.3.2.10). Genes: hisF (JEODO184_00160, A0A6V7R2A7)
  5-[(5-phospho-1-deoxy-D-ribulos-1-ylimino)methylamino]-1-(5-phospho-beta-D-ribosyl)imidazole-4-carboxamide + L-glutamine = D-erythro-1-(imidazol-4-yl)glycerol 3-phosphate + 5-amino-1-(5-phospho-beta-D-ribosyl)imidazole-4-carboxamide + L-glutamate + H(+) [RHEA:24793]
Step 6 of 9: imidazoleglycerol-phosphate dehydratase (EC 4.2.1.19). Genes: hisB (JEODO184_00162, A0A6V7R1I8)
  D-erythro-1-(imidazol-4-yl)glycerol 3-phosphate = 3-(imidazol-4-yl)-2-oxopropyl phosphate + H2O [RHEA:11040]

Pathway: L-histidine biosynthesis (amino-acid biosynthesis) in Jeotgalicoccus meleagridis.
